AGORA2 Exiguobacterium undae ERR2221363: Fatty acid synthesis (part 1 of 2)
Organism: Exiguobacterium undae ERR2221363
118 reactions and 19 genes.

reaction | equation | compartment | EC | gene rule | PMID
3OAS2M3: 2-methylpropionyl-ACPmalonyl-[acyl-carrier-protein] C-acyltransferase (decarboxylating) | 2-methylpropionyl-ACP,isobutyryl-ACP + proton + Malonyl-[acyl-carrier protein] -> 4-methyl-3-oxo-pentanoyl-ACP + acyl carrier protein + Carbon dioxide | cytosol | 2.3.1.41 | ERR2221363.contigs.RAST.CDS.2801 and ERR2221363.contigs.RAST.CDS.2802 | -
3OAR4M5: 4-methyl-3-oxo-pentanoyl-ACPNADP+ oxidoreductase | 4-methyl-3-oxo-pentanoyl-ACP + proton + Nicotinamide adenine dinucleotide phosphate - reduced <-> 4-methyl-3-hydroxy-pentanoyl-ACP + Nicotinamide adenine dinucleotide phosphate | cytosol | 1.1.1.100 | ERR2221363.contigs.RAST.CDS.2053 or ERR2221363.contigs.RAST.CDS.938 or ERR2221363.contigs.RAST.CDS.2815 or ERR2221363.contigs.RAST.CDS.1362 or ERR2221363.contigs.RAST.CDS.2957 or ERR2221363.contigs.RAST.CDS.579 or ERR2221363.contigs.RAST.CDS.2054 or ERR2221363.contigs.RAST.CDS.2646 or ERR2221363.contigs.RAST.CDS.1212 or ERR2221363.contigs.RAST.CDS.973 | -
3OAS3M4: 3-methylbutanoyl-ACPmalonyl-[acyl-carrier-protein] C-acyltransferase (decarboxylating) | 3-methylbutanoyl-ACP,isovaleryl-ACP + proton + Malonyl-[acyl-carrier protein] -> 5-methyl-3-oxo-hexanoyl-ACP + acyl carrier protein + Carbon dioxide | cytosol | 2.3.1.41 | ERR2221363.contigs.RAST.CDS.2801 and ERR2221363.contigs.RAST.CDS.2802 | -
3OAR5M6: 5-methyl-3-oxo-hexanoyl-ACPNADP+ oxidoreductase | 5-methyl-3-oxo-hexanoyl-ACP + proton + Nicotinamide adenine dinucleotide phosphate - reduced <-> 5-methyl-3-hydroxy-hexanoyl-ACP + Nicotinamide adenine dinucleotide phosphate | cytosol | 1.1.1.100 | ERR2221363.contigs.RAST.CDS.2053 or ERR2221363.contigs.RAST.CDS.2815 or ERR2221363.contigs.RAST.CDS.938 or ERR2221363.contigs.RAST.CDS.2054 or ERR2221363.contigs.RAST.CDS.2957 or ERR2221363.contigs.RAST.CDS.1362 or ERR2221363.contigs.RAST.CDS.579 or ERR2221363.contigs.RAST.CDS.973 or ERR2221363.contigs.RAST.CDS.1212 or ERR2221363.contigs.RAST.CDS.2646 | -
3HAD5M6: 5-methyl-3-hydroxy-hexanoyl-ACP hydro-lyase | 5-methyl-3-hydroxy-hexanoyl-ACP -> 5-methyl-trans-hex-2-enoyl-ACP + Water | cytosol | 4.2.1.59 | - | -
EAR5M6x: 5-methyl-trans-hex-2-enoyl-ACPNAD+ oxidoreductase (A-specific) | 5-methyl-trans-hex-2-enoyl-ACP + proton + Nicotinamide adenine dinucleotide - reduced -> 5-methyl-hexanoyl-ACP + Nicotinamide adenine dinucleotide | cytosol | 1.3.1.9 | ERR2221363.contigs.RAST.CDS.2826 | -
3OAS5M6: 5-methyl-hexanoyl-ACPmalonyl-[acyl-carrier-protein] C-acyltransferase (decarboxylating) | 5-methyl-hexanoyl-ACP + proton + Malonyl-[acyl-carrier protein] -> 7-methyl-3-oxo-octanoyl-ACP + acyl carrier protein + Carbon dioxide | cytosol | 2.3.1.41 | ERR2221363.contigs.RAST.CDS.2801 and ERR2221363.contigs.RAST.CDS.2802 | -
3OAR7M8: 7-methyl-3-oxo-octanoyl-ACPNADP+ oxidoreductase | 7-methyl-3-oxo-octanoyl-ACP + proton + Nicotinamide adenine dinucleotide phosphate - reduced <-> 7-methyl-3-hydroxy-octanoyl-ACP + Nicotinamide adenine dinucleotide phosphate | cytosol | 1.1.1.100 | ERR2221363.contigs.RAST.CDS.2815 or ERR2221363.contigs.RAST.CDS.938 or ERR2221363.contigs.RAST.CDS.2053 or ERR2221363.contigs.RAST.CDS.1212 or ERR2221363.contigs.RAST.CDS.973 or ERR2221363.contigs.RAST.CDS.2646 or ERR2221363.contigs.RAST.CDS.2054 or ERR2221363.contigs.RAST.CDS.2957 or ERR2221363.contigs.RAST.CDS.579 or ERR2221363.contigs.RAST.CDS.1362 | -
3HAD7M8: 7-methyl-3-hydroxy-octanoyl-ACP hydro-lyase | 7-methyl-3-hydroxy-octanoyl-ACP -> 7-methyl-trans-oct-2-enoyl-ACP + Water | cytosol | 4.2.1.59 | - | -
EAR7M8x: 7-methyl-trans-oct-2-enoyl-ACPNAD+ oxidoreductase (A-specific) | 7-methyl-trans-oct-2-enoyl-ACP + proton + Nicotinamide adenine dinucleotide - reduced -> 7-methyl-octanoyl-ACP + Nicotinamide adenine dinucleotide | cytosol | 1.3.1.9 | ERR2221363.contigs.RAST.CDS.2826 | -
3OAS7M8: 7-methyl-octanoyl-ACPmalonyl-[acyl-carrier-protein] C-acyltransferase (decarboxylating) | 7-methyl-octanoyl-ACP + proton + Malonyl-[acyl-carrier protein] -> 9-methyl-3-oxo-decanoyl-ACP + acyl carrier protein + Carbon dioxide | cytosol | 2.3.1.41 | ERR2221363.contigs.RAST.CDS.2801 and ERR2221363.contigs.RAST.CDS.2802 | -
3OAR9M10: 9-methyl-3-oxo-decanoyl-ACPNADP+ oxidoreductase | 9-methyl-3-oxo-decanoyl-ACP + proton + Nicotinamide adenine dinucleotide phosphate - reduced <-> 9-methyl-3-hydroxy-decanoyl-ACP + Nicotinamide adenine dinucleotide phosphate | cytosol | 1.1.1.100 | ERR2221363.contigs.RAST.CDS.2053 or ERR2221363.contigs.RAST.CDS.938 or ERR2221363.contigs.RAST.CDS.2815 or ERR2221363.contigs.RAST.CDS.2957 or ERR2221363.contigs.RAST.CDS.1362 or ERR2221363.contigs.RAST.CDS.579 or ERR2221363.contigs.RAST.CDS.2054 or ERR2221363.contigs.RAST.CDS.2646 or ERR2221363.contigs.RAST.CDS.1212 or ERR2221363.contigs.RAST.CDS.973 | -
3HAD9M10: 9-methyl-3-hydroxy-decanoyl-ACP hydro-lyase | 9-methyl-3-hydroxy-decanoyl-ACP -> 9-methyl-trans-dec-2-enoyl-ACP + Water | cytosol | 4.2.1.59 | - | -
EAR9M10x: 9-methyl-trans-dec-2-enoyl-ACPNAD+ oxidoreductase (A-specific) | 9-methyl-trans-dec-2-enoyl-ACP + proton + Nicotinamide adenine dinucleotide - reduced -> 9-methyl-decanoyl-ACP + Nicotinamide adenine dinucleotide | cytosol | 1.3.1.9 | ERR2221363.contigs.RAST.CDS.2826 | -
3OAS9M10: 9-methyl-decanoyl-ACPmalonyl-[acyl-carrier-protein] C-acyltransferase (decarboxylating) | 9-methyl-decanoyl-ACP + proton + Malonyl-[acyl-carrier protein] -> 11-methyl-3-oxo-dodecanoyl-ACP + acyl carrier protein + Carbon dioxide | cytosol | 2.3.1.41 | ERR2221363.contigs.RAST.CDS.2801 and ERR2221363.contigs.RAST.CDS.2802 | -
3OAR11M12: 11-methyl-3-oxo-dodecanoyl-ACPNADP+ oxidoreductase | 11-methyl-3-oxo-dodecanoyl-ACP + proton + Nicotinamide adenine dinucleotide phosphate - reduced <-> 11-methyl-3-hydroxy-dodecanoyl-ACP + Nicotinamide adenine dinucleotide phosphate | cytosol | 1.1.1.100 | ERR2221363.contigs.RAST.CDS.2646 or ERR2221363.contigs.RAST.CDS.1212 or ERR2221363.contigs.RAST.CDS.973 or ERR2221363.contigs.RAST.CDS.1362 or ERR2221363.contigs.RAST.CDS.2957 or ERR2221363.contigs.RAST.CDS.579 or ERR2221363.contigs.RAST.CDS.2054 or ERR2221363.contigs.RAST.CDS.938 or ERR2221363.contigs.RAST.CDS.2815 or ERR2221363.contigs.RAST.CDS.2053 | -
3HAD11M12: 11-methyl-3-hydroxy-dodecanoyl-ACP hydro-lyase | 11-methyl-3-hydroxy-dodecanoyl-ACP -> 11-methyl-trans-dodec-2-enoyl-ACP + Water | cytosol | 4.2.1.59 | - | -
EAR11M12x: 11-methyl-trans-dodec-2-enoyl-ACPNAD+ oxidoreductase (A-specific) | 11-methyl-trans-dodec-2-enoyl-ACP + proton + Nicotinamide adenine dinucleotide - reduced -> 11-methyl-dodecanoyl-ACP + Nicotinamide adenine dinucleotide | cytosol | 1.3.1.9 | ERR2221363.contigs.RAST.CDS.2826 | -
3OAS11M12: 11-methyl-dodecanoyl-ACPmalonyl-[acyl-carrier-protein] C-acyltransferase (decarboxylating) | 11-methyl-dodecanoyl-ACP + proton + Malonyl-[acyl-carrier protein] -> 13-methyl-3-oxo-tetra-decanoyl-ACP + acyl carrier protein + Carbon dioxide | cytosol | 2.3.1.41 | ERR2221363.contigs.RAST.CDS.2801 and ERR2221363.contigs.RAST.CDS.2802 | -
3OAR13M14: 13-methyl-3-oxo-tetra-decanoyl-ACPNADP+ oxidoreductase | 13-methyl-3-oxo-tetra-decanoyl-ACP + proton + Nicotinamide adenine dinucleotide phosphate - reduced <-> 13-methyl-3-hydroxy-tetra-decanoyl-ACP + Nicotinamide adenine dinucleotide phosphate | cytosol | 1.1.1.100 | ERR2221363.contigs.RAST.CDS.2957 or ERR2221363.contigs.RAST.CDS.579 or ERR2221363.contigs.RAST.CDS.1362 or ERR2221363.contigs.RAST.CDS.2054 or ERR2221363.contigs.RAST.CDS.2646 or ERR2221363.contigs.RAST.CDS.1212 or ERR2221363.contigs.RAST.CDS.973 or ERR2221363.contigs.RAST.CDS.2053 or ERR2221363.contigs.RAST.CDS.938 or ERR2221363.contigs.RAST.CDS.2815 | -
3HAD13M14: 13-methyl-3-hydroxy-tetra-decanoyl-ACP hydro-lyase | 13-methyl-3-hydroxy-tetra-decanoyl-ACP -> 13-methyl-trans-tetra-dec-2-enoyl-ACP + Water | cytosol | 4.2.1.59 | - | -
EAR13M14x: 13-methyl-trans-tetra-dec-2-enoyl-ACPNAD+ oxidoreductase (A-specific) | 13-methyl-trans-tetra-dec-2-enoyl-ACP + proton + Nicotinamide adenine dinucleotide - reduced -> 13-methyl-tetra-decanoyl-ACP + Nicotinamide adenine dinucleotide | cytosol | 1.3.1.9 | ERR2221363.contigs.RAST.CDS.2826 | -
3OAS13M14: 13-methyl-tetra-decanoyl-ACPmalonyl-[acyl-carrier-protein] C-acyltransferase (decarboxylating) | 13-methyl-tetra-decanoyl-ACP + proton + Malonyl-[acyl-carrier protein] -> 15-methyl-3-oxo-hexa-decanoyl-ACP + acyl carrier protein + Carbon dioxide | cytosol | 2.3.1.41 | ERR2221363.contigs.RAST.CDS.2802 and ERR2221363.contigs.RAST.CDS.2801 | -
3OAR15M16: 15-methyl-3-oxo-hexa-decanoyl-ACPNADP+ oxidoreductase | 15-methyl-3-oxo-hexa-decanoyl-ACP + proton + Nicotinamide adenine dinucleotide phosphate - reduced <-> 15-methyl-3-hydroxy-hexa-decanoyl-ACP + Nicotinamide adenine dinucleotide phosphate | cytosol | 1.1.1.100 | ERR2221363.contigs.RAST.CDS.2646 or ERR2221363.contigs.RAST.CDS.1212 or ERR2221363.contigs.RAST.CDS.973 or ERR2221363.contigs.RAST.CDS.2957 or ERR2221363.contigs.RAST.CDS.579 or ERR2221363.contigs.RAST.CDS.1362 or ERR2221363.contigs.RAST.CDS.2054 or ERR2221363.contigs.RAST.CDS.938 or ERR2221363.contigs.RAST.CDS.2815 or ERR2221363.contigs.RAST.CDS.2053 | -
3HAD15M16: 15-methyl-3-hydroxy-hexa-decanoyl-ACP hydro-lyase | 15-methyl-3-hydroxy-hexa-decanoyl-ACP -> 15-methyl-trans-hexa-dec-2-enoyl-ACP + Water | cytosol | 4.2.1.59 | - | -
EAR15M16x: 15-methyl-trans-hexa-dec-2-enoyl-ACPNAD+ oxidoreductase (A-specific) | 15-methyl-trans-hexa-dec-2-enoyl-ACP + proton + Nicotinamide adenine dinucleotide - reduced -> 15-methyl-hexa-decanoyl-ACP + Nicotinamide adenine dinucleotide | cytosol | 1.3.1.9 | ERR2221363.contigs.RAST.CDS.2826 | -
3OAS4M3O6: 4-methyl-3-oxo-hexanoyl-ACPmalonyl-[acyl-carrier-protein] C-acyltransferase (decarboxylating) | 2-methylbutanoyl-ACP,2-methylbutyryl-ACP + proton + Malonyl-[acyl-carrier protein] -> 4-methyl-3-oxo-hexanoyl-ACP + acyl carrier protein + Carbon dioxide | cytosol | 2.3.1.41 | ERR2221363.contigs.RAST.CDS.2802 and ERR2221363.contigs.RAST.CDS.2801 | -
3OAR4M6: 4-methyl-3-oxo-hexanoyl-ACPNADP+ oxidoreductase | 4-methyl-3-oxo-hexanoyl-ACP + proton + Nicotinamide adenine dinucleotide phosphate - reduced <-> 4-methyl-3-hydroxy-hexanoyl-ACP + Nicotinamide adenine dinucleotide phosphate | cytosol | 1.1.1.100 | ERR2221363.contigs.RAST.CDS.938 or ERR2221363.contigs.RAST.CDS.2815 or ERR2221363.contigs.RAST.CDS.2053 or ERR2221363.contigs.RAST.CDS.2646 or ERR2221363.contigs.RAST.CDS.973 or ERR2221363.contigs.RAST.CDS.1212 or ERR2221363.contigs.RAST.CDS.1362 or ERR2221363.contigs.RAST.CDS.2957 or ERR2221363.contigs.RAST.CDS.579 or ERR2221363.contigs.RAST.CDS.2054 | -
3HAD4M6: 4-methyl-3-hydroxy-hexanoyl-ACP hydro-lyase | 4-methyl-3-hydroxy-hexanoyl-ACP -> 4-methyl-trans-hex-2-enoyl-ACP + Water | cytosol | 4.2.1.59 | - | -
EAR4M6x: 4-methyl-trans-hex-2-enoyl-ACPNAD+ oxidoreductase (A-specific) | 4-methyl-trans-hex-2-enoyl-ACP + proton + Nicotinamide adenine dinucleotide - reduced -> 4-methyl-hexanoyl-ACP + Nicotinamide adenine dinucleotide | cytosol | 1.3.1.9 | ERR2221363.contigs.RAST.CDS.2826 | -
3OAS4M6: 4-methyl-hexanoyl-ACPmalonyl-[acyl-carrier-protein] C-acyltransferase (decarboxylating) | 4-methyl-hexanoyl-ACP + proton + Malonyl-[acyl-carrier protein] -> 6-methyl-3-oxo-octanoyl-ACP + acyl carrier protein + Carbon dioxide | cytosol | 2.3.1.41 | ERR2221363.contigs.RAST.CDS.2802 and ERR2221363.contigs.RAST.CDS.2801 | -
3OAR6M8: 6-methyl-3-oxo-octanoyl-ACPNADP+ oxidoreductase | 6-methyl-3-oxo-octanoyl-ACP + proton + Nicotinamide adenine dinucleotide phosphate - reduced <-> 6-methyl-3-hydroxy-octanoyl-ACP + Nicotinamide adenine dinucleotide phosphate | cytosol | 1.1.1.100 | ERR2221363.contigs.RAST.CDS.2053 or ERR2221363.contigs.RAST.CDS.2815 or ERR2221363.contigs.RAST.CDS.938 or ERR2221363.contigs.RAST.CDS.2054 or ERR2221363.contigs.RAST.CDS.579 or ERR2221363.contigs.RAST.CDS.2957 or ERR2221363.contigs.RAST.CDS.1362 or ERR2221363.contigs.RAST.CDS.1212 or ERR2221363.contigs.RAST.CDS.973 or ERR2221363.contigs.RAST.CDS.2646 | -
3HAD6M8: 6-methyl-3-hydroxy-octanoyl-ACP hydro-lyase | 6-methyl-3-hydroxy-octanoyl-ACP -> 6-methyl-trans-oct-2-enoyl-ACP + Water | cytosol | 4.2.1.59 | - | -
EAR6M8x: 6-methyl-trans-oct-2-enoyl-ACPNAD+ oxidoreductase (A-specific) | 6-methyl-trans-oct-2-enoyl-ACP + proton + Nicotinamide adenine dinucleotide - reduced -> 6-methyl-octanoyl-ACP + Nicotinamide adenine dinucleotide | cytosol | 1.3.1.9 | ERR2221363.contigs.RAST.CDS.2826 | -
3OAS6M8: 6-methyl-octanoyl-ACPmalonyl-[acyl-carrier-protein] C-acyltransferase (decarboxylating) | 6-methyl-octanoyl-ACP + proton + Malonyl-[acyl-carrier protein] -> 8-methyl-3-oxo-decanoyl-ACP + acyl carrier protein + Carbon dioxide | cytosol | 2.3.1.41 | ERR2221363.contigs.RAST.CDS.2802 and ERR2221363.contigs.RAST.CDS.2801 | -
3OAR8M10: 8-methyl-3-oxo-decanoyl-ACPNADP+ oxidoreductase | 8-methyl-3-oxo-decanoyl-ACP + proton + Nicotinamide adenine dinucleotide phosphate - reduced <-> 8-methyl-3-hydroxy-decanoyl-ACP + Nicotinamide adenine dinucleotide phosphate | cytosol | 1.1.1.100 | ERR2221363.contigs.RAST.CDS.1362 or ERR2221363.contigs.RAST.CDS.2957 or ERR2221363.contigs.RAST.CDS.579 or ERR2221363.contigs.RAST.CDS.2054 or ERR2221363.contigs.RAST.CDS.2646 or ERR2221363.contigs.RAST.CDS.973 or ERR2221363.contigs.RAST.CDS.1212 or ERR2221363.contigs.RAST.CDS.2053 or ERR2221363.contigs.RAST.CDS.938 or ERR2221363.contigs.RAST.CDS.2815 | -
3HAD8M10: 8-methyl-3-hydroxy-decanoyl-ACP hydro-lyase | 8-methyl-3-hydroxy-decanoyl-ACP -> 8-methyl-trans-dec-2-enoyl-ACP + Water | cytosol | 4.2.1.59 | - | -
EAR8M10x: 8-methyl-trans-dec-2-enoyl-ACPNAD+ oxidoreductase (A-specific) | 8-methyl-trans-dec-2-enoyl-ACP + proton + Nicotinamide adenine dinucleotide - reduced -> 8-methyl-decanoyl-ACP + Nicotinamide adenine dinucleotide | cytosol | 1.3.1.9 | ERR2221363.contigs.RAST.CDS.2826 | -
3OAS8M10: 8-methyl-decanoyl-ACPmalonyl-[acyl-carrier-protein] C-acyltransferase (decarboxylating) | 8-methyl-decanoyl-ACP + proton + Malonyl-[acyl-carrier protein] -> 10-methyl-3-oxo-dodecanoyl-ACP + acyl carrier protein + Carbon dioxide | cytosol | 2.3.1.41 | ERR2221363.contigs.RAST.CDS.2802 and ERR2221363.contigs.RAST.CDS.2801 | -
3OAR10M12: 10-methyl-3-oxo-dodecanoyl-ACPNADP+ oxidoreductase | 10-methyl-3-oxo-dodecanoyl-ACP + proton + Nicotinamide adenine dinucleotide phosphate - reduced <-> 10-methyl-3-hydroxy-dodecanoyl-ACP + Nicotinamide adenine dinucleotide phosphate | cytosol | 1.1.1.100 | ERR2221363.contigs.RAST.CDS.2054 or ERR2221363.contigs.RAST.CDS.2957 or ERR2221363.contigs.RAST.CDS.579 or ERR2221363.contigs.RAST.CDS.1362 or ERR2221363.contigs.RAST.CDS.973 or ERR2221363.contigs.RAST.CDS.1212 or ERR2221363.contigs.RAST.CDS.2646 or ERR2221363.contigs.RAST.CDS.2053 or ERR2221363.contigs.RAST.CDS.2815 or ERR2221363.contigs.RAST.CDS.938 | -
3HAD10M12: 10-methyl-3-hydroxy-dodecanoyl-ACP hydro-lyase | 10-methyl-3-hydroxy-dodecanoyl-ACP -> 10-methyl-trans-dodec-2-enoyl-ACP + Water | cytosol | 4.2.1.59 | - | -
EAR10M12x: 10-methyl-trans-dodec-2-enoyl-ACPNAD+ oxidoreductase (A-specific) | 10-methyl-trans-dodec-2-enoyl-ACP + proton + Nicotinamide adenine dinucleotide - reduced -> 10-methyl-dodecanoyl-ACP + Nicotinamide adenine dinucleotide | cytosol | 1.3.1.9 | ERR2221363.contigs.RAST.CDS.2826 | -
3OAS10M12: 10-methyl-dodecanoyl-ACPmalonyl-[acyl-carrier-protein] C-acyltransferase (decarboxylating) | 10-methyl-dodecanoyl-ACP + proton + Malonyl-[acyl-carrier protein] -> 12-methyl-3-oxo-tetra-decanoyl-ACP + acyl carrier protein + Carbon dioxide | cytosol | 2.3.1.41 | ERR2221363.contigs.RAST.CDS.2802 and ERR2221363.contigs.RAST.CDS.2801 | -
3OAR12M14: 12-methyl-3-oxo-tetra-decanoyl-ACPNADP+ oxidoreductase | 12-methyl-3-oxo-tetra-decanoyl-ACP + proton + Nicotinamide adenine dinucleotide phosphate - reduced <-> 12-methyl-3-hydroxy-tetra-decanoyl-ACP + Nicotinamide adenine dinucleotide phosphate | cytosol | 1.1.1.100 | ERR2221363.contigs.RAST.CDS.2054 or ERR2221363.contigs.RAST.CDS.579 or ERR2221363.contigs.RAST.CDS.2957 or ERR2221363.contigs.RAST.CDS.1362 or ERR2221363.contigs.RAST.CDS.973 or ERR2221363.contigs.RAST.CDS.1212 or ERR2221363.contigs.RAST.CDS.2646 or ERR2221363.contigs.RAST.CDS.2053 or ERR2221363.contigs.RAST.CDS.2815 or ERR2221363.contigs.RAST.CDS.938 | -
3HAD12M14: 12-methyl-3-hydroxy-tetra-decanoyl-ACP hydro-lyase | 12-methyl-3-hydroxy-tetra-decanoyl-ACP -> 12-methyl-trans-tetra-dec-2-enoyl-ACP + Water | cytosol | 4.2.1.59 | - | -
EAR12M14x: 12-methyl-trans-tetra-dec-2-enoyl-ACPNAD+ oxidoreductase (A-specific) | 12-methyl-trans-tetra-dec-2-enoyl-ACP + proton + Nicotinamide adenine dinucleotide - reduced -> 12-methyl-tetra-decanoyl-ACP + Nicotinamide adenine dinucleotide | cytosol | 1.3.1.9 | ERR2221363.contigs.RAST.CDS.2826 | -
3OAS12M14: 12-methyl-tetra-decanoyl-ACPmalonyl-[acyl-carrier-protein] C-acyltransferase (decarboxylating) | 12-methyl-tetra-decanoyl-ACP + proton + Malonyl-[acyl-carrier protein] -> 14-methyl-3-oxo-hexa-decanoyl-ACP + acyl carrier protein + Carbon dioxide | cytosol | 2.3.1.41 | ERR2221363.contigs.RAST.CDS.2801 and ERR2221363.contigs.RAST.CDS.2802 | -
3OAR14M16: 14-methyl-3-oxo-hexa-decanoyl-ACPNADP+ oxidoreductase | 14-methyl-3-oxo-hexa-decanoyl-ACP + proton + Nicotinamide adenine dinucleotide phosphate - reduced <-> 14-methyl-3-hydroxy-hexa-decanoyl-ACP + Nicotinamide adenine dinucleotide phosphate | cytosol | 1.1.1.100 | ERR2221363.contigs.RAST.CDS.2054 or ERR2221363.contigs.RAST.CDS.2957 or ERR2221363.contigs.RAST.CDS.1362 or ERR2221363.contigs.RAST.CDS.579 or ERR2221363.contigs.RAST.CDS.1212 or ERR2221363.contigs.RAST.CDS.973 or ERR2221363.contigs.RAST.CDS.2646 or ERR2221363.contigs.RAST.CDS.2053 or ERR2221363.contigs.RAST.CDS.2815 or ERR2221363.contigs.RAST.CDS.938 | -
3HAD14M16: 14-methyl-3-hydroxy-hexa-decanoyl-ACP hydro-lyase | 14-methyl-3-hydroxy-hexa-decanoyl-ACP -> 14-methyl-trans-hexa-dec-2-enoyl-ACP + Water | cytosol | 4.2.1.59 | - | -
EAR14M16x: 14-methyl-trans-hexa-dec-2-enoyl-ACPNAD+ oxidoreductase (A-specific) | 14-methyl-trans-hexa-dec-2-enoyl-ACP + proton + Nicotinamide adenine dinucleotide - reduced -> 14-methyl-hexa-decanoyl-ACP + Nicotinamide adenine dinucleotide | cytosol | 1.3.1.9 | ERR2221363.contigs.RAST.CDS.2826 | -
EAR100x: enoyl-[acyl-carrier-protein] reductase (NADH) (n-C10:0) | proton + Nicotinamide adenine dinucleotide - reduced + trans-Dec-2-enoyl-[acyl-carrier protein] -> Decanoyl-ACP (n-C10:0ACP) + Nicotinamide adenine dinucleotide | cytosol | 1.3.1.9 | ERR2221363.contigs.RAST.CDS.2826 | -
3OAS120: 3-oxoacyl-[acyl-carrier-protein] synthase (n-C12:0) | Decanoyl-ACP (n-C10:0ACP) + proton + Malonyl-[acyl-carrier protein] -> 3-Oxododecanoyl-[acyl-carrier protein] + acyl carrier protein + Carbon dioxide | cytosol | 2.3.1.41 | ERR2221363.contigs.RAST.CDS.2802 and ERR2221363.contigs.RAST.CDS.2801 | -
3OAR120: 3-oxoacyl-[acyl-carrier-protein] reductase (n-C12:0) | 3-Oxododecanoyl-[acyl-carrier protein] + proton + Nicotinamide adenine dinucleotide phosphate - reduced <-> (R)-3-Hydroxydodecanoyl-[acyl-carrier protein] + Nicotinamide adenine dinucleotide phosphate | cytosol | 1.1.1.100 | ERR2221363.contigs.RAST.CDS.2053 or ERR2221363.contigs.RAST.CDS.2815 or ERR2221363.contigs.RAST.CDS.938 or ERR2221363.contigs.RAST.CDS.2054 or ERR2221363.contigs.RAST.CDS.2957 or ERR2221363.contigs.RAST.CDS.579 or ERR2221363.contigs.RAST.CDS.1362 or ERR2221363.contigs.RAST.CDS.973 or ERR2221363.contigs.RAST.CDS.1212 or ERR2221363.contigs.RAST.CDS.2646 | -
EAR10M11x: 10-methyl-trans-undec-2-enoyl-ACPNAD+ oxidoreductase (A-specific) | 10-methyl-trans-undec-2-enoyl-ACP + proton + Nicotinamide adenine dinucleotide - reduced -> 10-methyl-undecanoyl-ACP + Nicotinamide adenine dinucleotide | cytosol | 1.3.1.9 | ERR2221363.contigs.RAST.CDS.2826 | -
3OAS10M11: 10-methyl-undecanoyl-ACPmalonyl-[acyl-carrier-protein] C-acyltransferase (decarboxylating) | 10-methyl-undecanoyl-ACP + proton + Malonyl-[acyl-carrier protein] -> 12-methyl-3-oxo-tridecanoyl-ACP + acyl carrier protein + Carbon dioxide | cytosol | 2.3.1.41 | ERR2221363.contigs.RAST.CDS.2801 and ERR2221363.contigs.RAST.CDS.2802 | -
3OAR12M13: 12-methyl-3-oxo-tridecanoyl-ACPNADP+ oxidoreductase | 12-methyl-3-oxo-tridecanoyl-ACP + proton + Nicotinamide adenine dinucleotide phosphate - reduced <-> 12-methyl-3-hydroxy-tridecanoyl-ACP + Nicotinamide adenine dinucleotide phosphate | cytosol | 1.1.1.100 | ERR2221363.contigs.RAST.CDS.2957 or ERR2221363.contigs.RAST.CDS.1362 or ERR2221363.contigs.RAST.CDS.579 or ERR2221363.contigs.RAST.CDS.2054 or ERR2221363.contigs.RAST.CDS.2646 or ERR2221363.contigs.RAST.CDS.1212 or ERR2221363.contigs.RAST.CDS.973 or ERR2221363.contigs.RAST.CDS.2053 or ERR2221363.contigs.RAST.CDS.938 or ERR2221363.contigs.RAST.CDS.2815 | -
EAR120x: enoyl-[acyl-carrier-protein] reductase (NADH) (n-C12:0) | proton + Nicotinamide adenine dinucleotide - reduced + trans-Dodec-2-enoyl-[acyl-carrier protein] -> Dodecanoyl-ACP (n-C12:0ACP) + Nicotinamide adenine dinucleotide | cytosol | 1.3.1.9 | ERR2221363.contigs.RAST.CDS.2826 | -
3OAS140: 3-oxoacyl-[acyl-carrier-protein] synthase (n-C14:0) | Dodecanoyl-ACP (n-C12:0ACP) + proton + Malonyl-[acyl-carrier protein] -> 3-Oxotetradecanoyl-[acyl-carrier protein] + acyl carrier protein + Carbon dioxide | cytosol | 2.3.1.41 | ERR2221363.contigs.RAST.CDS.2801 and ERR2221363.contigs.RAST.CDS.2802 | -